Organism: Hoylesella saccharolytica F0055. Proteins placed by automatic annotation (unreviewed entries).

Sub-pathway: L-leucine from 3-methyl-2-oxobutanoate
Step 1 of 4: 2-isopropylmalate synthase (EC 2.3.3.13). Genes: leuA (HMPREF9151_00170, L1NKK7)
  3-methyl-2-oxobutanoate + acetyl-CoA + H2O = (2S)-2-isopropylmalate + CoA + H(+) [RHEA:21524]
Step 2 of 4: 3-isopropylmalate dehydratase (EC 4.2.1.33). Genes: HMPREF9151_00172 (L1NKG9), HMPREF9151_00171 (L1NL20)
  (2R,3S)-3-isopropylmalate = (2S)-2-isopropylmalate [RHEA:32287]
Step 3 of 4: 3-isopropylmalate dehydrogenase (EC 1.1.1.85). Genes: leuB (HMPREF9151_00174, L1NKT3)
  (2R,3S)-3-isopropylmalate + NAD(+) = 4-methyl-2-oxopentanoate + CO2 + NADH [RHEA:32271]
Step 4 of 4: branched-chain-amino-acid transaminase (EC 2.6.1.42). Genes: HMPREF9151_00384 (L1NJD8)
  L-leucine + 2-oxoglutarate = 4-methyl-2-oxopentanoate + L-glutamate [RHEA:18321]
  L-isoleucine + 2-oxoglutarate = (S)-3-methyl-2-oxopentanoate + L-glutamate [RHEA:24801]
  L-valine + 2-oxoglutarate = 3-methyl-2-oxobutanoate + L-glutamate [RHEA:24813]

Pathway: L-leucine biosynthesis (amino-acid biosynthesis) in Hoylesella saccharolytica F0055.
